Regulon: SapurV1A.0865s0170 targets
Species: Salix purpurea
Database: PlantRegMap
Method: promoter motif matches that lie in conserved elements or pass the FunTFBS conservation filter

Targets with a functional binding site (FunTFBS) (18):
SapurV1A.0004s0470 SapurV1A.0017s0310 SapurV1A.0044s0270 SapurV1A.0066s0020 SapurV1A.0081s0470 SapurV1A.0116s0150 SapurV1A.0122s0490 SapurV1A.0167s0310 SapurV1A.0231s0130 SapurV1A.0339s0020 SapurV1A.0362s0030 SapurV1A.0474s0270 SapurV1A.0597s0060 SapurV1A.0606s0030 SapurV1A.0819s0020 SapurV1A.1185s0010 SapurV1A.1469s0050 SapurV1A.1977s0020

Targets with a motif in a conserved element (124):
SapurV1A.0052s0160, SapurV1A.0649s0040, SapurV1A.0603s0080, SapurV1A.0062s0140, SapurV1A.0122s0400, SapurV1A.0394s0130, SapurV1A.0413s0150, SapurV1A.1218s0110, SapurV1A.0001s0760, SapurV1A.0334s0120, SapurV1A.1058s0080, SapurV1A.0678s0090, SapurV1A.1165s0060, SapurV1A.0027s0980, SapurV1A.0016s0670, SapurV1A.0918s0030, SapurV1A.0611s0010, SapurV1A.0110s0360, SapurV1A.0699s0250, SapurV1A.0009s0980, SapurV1A.2986s0010, SapurV1A.0041s0600, SapurV1A.0285s0040, SapurV1A.0029s0520, SapurV1A.0282s0030,
SapurV1A.0099s0240, SapurV1A.0053s0260, SapurV1A.0111s0120, SapurV1A.0291s0100, SapurV1A.4666s0020, SapurV1A.3552s0010, SapurV1A.0823s0040, SapurV1A.0361s0030, SapurV1A.2785s0010, SapurV1A.0023s0600, SapurV1A.0667s0200, SapurV1A.0179s0200, SapurV1A.0755s0110, SapurV1A.0534s0270, SapurV1A.0023s0270, SapurV1A.0282s0240, SapurV1A.0429s0200, SapurV1A.3775s0020, SapurV1A.6357s0010, SapurV1A.0661s0040, SapurV1A.0167s0060, SapurV1A.0126s0180, SapurV1A.0018s0700, SapurV1A.0029s0290, SapurV1A.0044s0260,
SapurV1A.0710s0090, SapurV1A.0017s1050, SapurV1A.1225s0060, SapurV1A.1107s0110, SapurV1A.0670s0180, SapurV1A.1056s0020, SapurV1A.0232s0020, SapurV1A.0491s0040, SapurV1A.0025s0880, SapurV1A.0200s0290, SapurV1A.0863s0020, SapurV1A.0376s0100, SapurV1A.1463s0020, SapurV1A.0476s0010, SapurV1A.0021s0260, SapurV1A.0114s0290, SapurV1A.0062s0350, SapurV1A.2919s0010, SapurV1A.0361s0040, SapurV1A.0239s0210, SapurV1A.0072s0220, SapurV1A.1069s0100, SapurV1A.2841s0010, SapurV1A.0052s0150, SapurV1A.1984s0010,
SapurV1A.0719s0040, SapurV1A.0188s0250, SapurV1A.0279s0350, SapurV1A.0688s0080, SapurV1A.0416s0100, SapurV1A.0540s0120, SapurV1A.1322s0040, SapurV1A.0659s0110, SapurV1A.0183s0130, SapurV1A.0181s0080, SapurV1A.0108s0130, SapurV1A.0301s0010, SapurV1A.0565s0010, SapurV1A.0167s0030, SapurV1A.0072s0130, SapurV1A.0179s0250, SapurV1A.0018s0800, SapurV1A.2167s0010, SapurV1A.1382s0060, SapurV1A.0392s0290, SapurV1A.0023s0260, SapurV1A.0037s0720, SapurV1A.0785s0030, SapurV1A.0532s0080, SapurV1A.3386s0040,
SapurV1A.1917s0040, SapurV1A.1389s0050, SapurV1A.0650s0160, SapurV1A.0902s0060, SapurV1A.0957s0030, SapurV1A.0314s0340, SapurV1A.0988s0050, SapurV1A.3197s0020, SapurV1A.0480s0270, SapurV1A.0326s0080, SapurV1A.2874s0010, SapurV1A.0109s0060, SapurV1A.0251s0180, SapurV1A.0298s0130, SapurV1A.0539s0050, SapurV1A.0017s0330, SapurV1A.1636s0040, SapurV1A.0898s0060, SapurV1A.0027s0230, SapurV1A.0236s0230, SapurV1A.0636s0090, SapurV1A.0751s0220, SapurV1A.0607s0080, SapurV1A.0419s0290
